Organism: Mus musculus (translated from human by orthology)
Evidence: text mining, prediction, high-throughput screens or automatic expansion of pathway diagrams; not curated as such by hand

Text-mined or predicted regulation:
- Sp1 represses transcription of [this gene product] [ExTRI, GEREDB; PMID 15757666]
- Transcription factors without a cited paper, each regulates transcription of [this gene product]: Cebpa, Ctcf, E2f4, Egr1, Ets1, Hnf4a, Stat1, Tfap2c [PAZAR, DoRothEA confidence D]; Elf1, Nrf1 [ENCODE-proximal]; Esr2 [ReMap, DoRothEA confidence D]

Target: Kctd13
Identifier: Q8BGV7
Protein name: BTB/POZ domain-containing adapter for CUL3-mediated RhoA degradation protein 1